Coenzyme metabolism > coenzyme A biosynthesis
Salvia bowleyana, MapMan bin assignment (PLAZA 5.0)

Identifier: 7.4
Parent bin: Coenzyme metabolism
Child terms with annotated genes: Coenzyme metabolism > coenzyme A biosynthesis > pantothenate kinase (2); Coenzyme metabolism > coenzyme A biosynthesis > phosphopantothenoylcysteine synthetase (2); Coenzyme metabolism > coenzyme A biosynthesis > phosphopantothenoylcysteine decarboxylase (1); Coenzyme metabolism > coenzyme A biosynthesis > phosphopantetheine adenylyl transferase (1); Coenzyme metabolism > coenzyme A biosynthesis > dephospho-coenzyme A kinase (1)

Coenzyme metabolism > coenzyme A biosynthesis > pantothenate kinase (2):
SalBow3G0703, SalBow5G3232

Coenzyme metabolism > coenzyme A biosynthesis > phosphopantothenoylcysteine synthetase (2):
SalBow1G7967, SalBow7G2097

Coenzyme metabolism > coenzyme A biosynthesis > phosphopantothenoylcysteine decarboxylase (1):
- SalBow6G3718

Coenzyme metabolism > coenzyme A biosynthesis > phosphopantetheine adenylyl transferase (1):
SalBow6G2211

Coenzyme metabolism > coenzyme A biosynthesis > dephospho-coenzyme A kinase (1):
SalBow2G1869
